# Peroxisome - Brevibacillus brevis
KEGG pathway bbe04146
Organism: Brevibacillus brevis (Prokaryotes > Bacteria > Bacilli > Brevibacillus)
Projected from a reference pathway through KEGG orthologs, so not all of it need apply to this organism.
Class: Cellular Processes > Transport and catabolism

Peroxisomes are essential organelles that play a key role in redox signalling and lipid homeostasis. They contribute to many crucial metabolic processes such as fatty acid oxidation, biosynthesis of ether lipids and free radical detoxification. The biogenesis of peroxisomes starts with the early peroxins PEX3, PEX16 and PEX19 and proceeds via several steps. The import of membrane proteins into peroxisomes needs PEX19 for recognition, targeting and insertion via docking at PEX3. Matrix proteins in the cytosol are recognized by peroxisomal targeting signals (PTS) and transported to the docking complex at the peroxisomal membrane. Peroxisomes' deficiencies lead to severe and often fatal inherited peroxisomal disorders (PD). PDs are usually classified in two groups. The first group is disorders of peroxisome biogenesis which include Zellweger syndrome, and the second group is single peroxisomal enzyme deficiencies.

## Genes
* lcfA (BBR47_16670): long-chain-fatty-acid--CoA ligase [K01897; EC 6.2.1.3]
* lcfB (BBR47_31270): long-chain-fatty-acid--CoA ligase [K01897; EC 6.2.1.3]
* icd (BBR47_13900): isocitrate dehydrogenase [NADP] [K00031; EC 1.1.1.42]
* yngG (BBR47_38570): hydroxymethylglutaryl-CoA lyase [K01640; EC 4.1.3.4]
* BBR47_30710: catalase [K03781; EC 1.11.1.6]
* BBR47_09550: putative superoxide dismutase [Cu-Zn] [K04565; EC 1.15.1.1]
* sodA (BBR47_10190): superoxide dismutase [Mn] [K04564; EC 1.15.1.1]
* BBR47_17860: probable superoxide dismutase [K04564; EC 1.15.1.1]
* sodA (BBR47_30620): superoxide dismutase [Mn] [K04564; EC 1.15.1.1]
